Chorismate biosynthesis in Magnetospirillum fulvum

Class: Metabolic intermediate biosynthesis. Proteins placed by automatic annotation (unreviewed entries).

Sub-pathway: chorismate from D-erythrose 4-phosphate and phosphoenolpyruvate
Step 2 of 7: 3-dehydroquinate synthase (EC 4.2.3.4). Genes: aroB (SAMN04244559_02768, A0A1H6IZW3)
  7-phospho-2-dehydro-3-deoxy-D-arabino-heptonate = 3-dehydroquinate + phosphate [RHEA:21968]
Step 3 of 7: 3-dehydroquinate dehydratase (EC 4.2.1.10). Genes: aroQ (SAMN04244559_00423, A0A1H6GTU4)
  3-dehydroquinate = 3-dehydroshikimate + H2O [RHEA:21096]
Step 4 of 7: shikimate dehydrogenase (NADP(+)) (EC 1.1.1.25). Genes: aroE (SAMN04244559_00563, A0A1H6H0H0)
  shikimate + NADP(+) = 3-dehydroshikimate + NADPH + H(+) [RHEA:17737]
Step 5 of 7: shikimate kinase (EC 2.7.1.71). Genes: aroK (SAMN04244559_02769, A0A1H6IYE6)
  shikimate + ATP = 3-phosphoshikimate + ADP + H(+) [RHEA:13121]
Step 6 of 7: 3-phosphoshikimate 1-carboxyvinyltransferase (EC 2.5.1.19). Genes: aroA (SAMN04244559_03200, A0A1H6JS57)
  3-phosphoshikimate + phosphoenolpyruvate = 5-O-(1-carboxyvinyl)-3-phosphoshikimate + phosphate [RHEA:21256]
Step 7 of 7: chorismate synthase (EC 4.2.3.5). Genes: aroC (SAMN04244559_02491, A0A1H6IHE6)
  5-O-(1-carboxyvinyl)-3-phosphoshikimate = chorismate + phosphate [RHEA:21020]
